Lipoprotein biosynthesis (N-acyl transfer) in Galbibacter orientalis DSM 19592

Class: Protein modification. Proteins placed by automatic annotation (unreviewed entries).

Member: apolipoprotein N-acyltransferase (EC 2.3.1.269). Genes: lnt (JoomaDRAFT_2454, I3C740)
  N-terminal S-1,2-diacyl-sn-glyceryl-L-cysteinyl-[lipoprotein] + a glycerophospholipid = N-acyl-S-1,2-diacyl-sn-glyceryl-L-cysteinyl-[lipoprotein] + a 2-acyl-sn-glycero-3-phospholipid + H(+) [RHEA:48228]
